# Solute transport > primary active transport > V-type ATPase complex > membrane V0 subcomplex > subunit d

Organism: Solanum tuberosum
Source: MapMan bin assignment (Mercator4 v7, UniTato)

Genes assigned to this bin (1):
- Soltu.DM.10G025830

Identifier: 24.1.1.1.3
Parent bin: Solute transport > primary active transport > V-type ATPase complex > membrane V0 subcomplex
